Hexose metabolism in Lentzea waywayandensis

Class: Carbohydrate metabolism. Proteins placed by automatic annotation (unreviewed entries).

Member: aldose 1-epimerase (EC 5.1.3.3). Genes: SAMN04488564_102815 (A0A1I6DJB4)
  alpha-D-glucose = beta-D-glucose [RHEA:10264]
